Pantothenate/CoA biosynthesis in Thermomonas brevis KACC 16975

Genome GCF_014395425.1 (Gammaproteobacteria); 6 of 13 orthologous groups present.

- PanB, Ketopantoate hydroxymethyltransferase (COG0413; EC 2.1.2.11): H9L17_RS02765 (WP_187570852.1, 271 aa)
  (6R)-5,10-methylene-5,6,7,8-tetrahydrofolate + 3-methyl-2-oxobutanoate + H2O = 2-dehydropantoate + (6S)-5,6,7,8-tetrahydrofolate
- PanD, Aspartate 1-decarboxylase (COG0853; EC 4.1.1.11): H9L17_RS02755 (WP_187570850.1, 126 aa)
  L-aspartate + H(+) = beta-alanine + CO2
- GadA, Aspartate 1-decarboxylase (COG0076; EC 4.1.1.11): H9L17_RS03655 (WP_187571005.1, 644 aa)
  L-aspartate + H(+) = beta-alanine + CO2
- PanC, Pantothenate synthetase (pantoate--beta-alanine ligase, AMP-forming) (COG0414; EC 6.3.2.1): H9L17_RS02760 (WP_187570851.1, 284 aa)
  (R)-pantoate + beta-alanine + ATP = (R)-pantothenate + AMP + diphosphate + H(+)
- CoaD, Phosphopantetheine adenylyltransferase (COG0669; EC 2.7.7.3): H9L17_RS03245 (WP_187570932.1, 166 aa)
  (R)-4'-phosphopantetheine + ATP + H(+) = 3'-dephospho-CoA + diphosphate
- CoaE, Dephospho-CoA kinase (COG0237; EC 2.7.1.24): H9L17_RS10765 (WP_187569451.1, 202 aa)
  3'-dephospho-CoA + ATP = ADP + CoA + H(+)
Not found in this genome: PanE (COG1893), aPPS (COG1701), CoaA (COG1072), PanK (COG5146), PoK (COG1829), CoaBC (COG0452), CAB4 (COG1019)
